Organism: Physcomitrium patens
Source: MapMan bin assignment (MapMan store resource 542)

Genes assigned to this bin (7):
pp3c1_5080v3.1, pp3c11_10380v3.1, pp3c14_12680v3.1, pp3c1_31370v3.1, pp3c7_18430v3.1, pp3c27_6070v3.1, pp3c16_3910v3.1

MapMan bin: Protein modification > phosphorylation > CMGC protein kinase superfamily > CDK protein kinase families > protein kinase (CDKB)
Identifier: 18.4.3.1.2
Parent bin: Protein modification > phosphorylation > CMGC protein kinase superfamily > CDK protein kinase families
